Pyridoxal 5'-phosphate biosynthesis in Planococcus lenghuensis

Class: Cofactor biosynthesis. Proteins placed by automatic annotation (unreviewed entries).

Member: pyridoxal 5'-phosphate synthase (glutamine hydrolyzing) (EC 4.3.3.6). Genes: pdxS (B0X71_17240, A0A1Q2L2N9)
  aldehydo-D-ribose 5-phosphate + D-glyceraldehyde 3-phosphate + L-glutamine = pyridoxal 5'-phosphate + L-glutamate + phosphate + 3 H2O + H(+) [RHEA:31507]
Member: pyridoxal 5'-phosphate synthase (glutamine hydrolyzing) (EC 4.3.3.6); glutaminase (EC 3.5.1.2). Genes: pdxT (B0X71_17235, A0A1Q2L488)
  aldehydo-D-ribose 5-phosphate + D-glyceraldehyde 3-phosphate + L-glutamine = pyridoxal 5'-phosphate + L-glutamate + phosphate + 3 H2O + H(+) [RHEA:31507]
  L-glutamine + H2O = L-glutamate + NH4(+) [RHEA:15889]
